AGORA2 Roseburia faecis M72: Tyrosine metabolism
Organism: Roseburia faecis M72
3 reactions and 5 genes.

1. prephenate dehydrogenase, EC 1.3.1.12
   NAD+ + Prephenate -> 3-(4-hydroxyphenyl)pyruvate + CO2 + NADH  (cytosol)
   Genes: M72_RS07670

2. Tyrosine Transaminase, EC 2.6.1.1, 2.6.1.5, 2.6.1.57, 2.6.1.9
   2-Oxoglutarate + L-tyrosine <-> 3-(4-hydroxyphenyl)pyruvate + L-glutamate  (cytosol)
   Genes: (M72_RS11470 or M72_RS04030 or M72_RS14090) or M72_RS11470 or (unknown gene and M72_RS13510)

3. PrephenateNADP+ oxidoreductase(decarboxylating), EC 1.3.1.13
   NADP+ + Prephenate -> 3-(4-hydroxyphenyl)pyruvate + CO2 + NADPH  (cytosol)
   Genes: M72_RS07670

Genes: M72_RS07670, M72_RS11470, M72_RS04030, M72_RS14090, M72_RS13510